MapMan bin: Redox homeostasis > thiol-based redox regulation > methionine sulfoxide reductase activities > methionine S-enantiomer sulfoxide reductase (MsrA)
Species: Lupinus albus
Database: MapMan bin assignment (PLAZA 5.0)
Identifier: 10.4.4.1
Parent bin: Redox homeostasis > thiol-based redox regulation > methionine sulfoxide reductase activities

Genes assigned to this bin (7):
- Lalb_Chr05g0229871
- Lalb_Chr17g0348471
- Lalb_Chr16g0391201
- Lalb_Chr04g0248441
- Lalb_Chr15g0081081
- Lalb_Chr23g0273441
- Lalb_Chr11g0069951
